# Glycolysis / Gluconeogenesis - Amycolatopsis methanolica
KEGG pathway amq00010
Organism: Amycolatopsis methanolica (Prokaryotes > Bacteria > Actinomycetota > Amycolatopsis)
The steps and any description are KEGG's general ones. This genome's genes are matched to them by orthology.
Class: Metabolism > Carbohydrate metabolism

Glycolysis is the process of converting glucose into pyruvate and generating small amounts of ATP (energy) and NADH (reducing power). It is a central pathway that produces important precursor metabolites: six-carbon compounds of glucose-6P and fructose-6P and three-carbon compounds of glycerone-P, glyceraldehyde-3P, glycerate-3P, phosphoenolpyruvate, and pyruvate. Acetyl-CoA, another important precursor metabolite, is produced by oxidative decarboxylation of pyruvate. When the enzyme genes of this pathway are examined in completely sequenced genomes, the reaction steps of three-carbon compounds from glycerone-P to pyruvate form a conserved core module, which is found in almost all organisms and which sometimes contains operon structures in bacterial genomes. Gluconeogenesis is a synthesis pathway of glucose from noncarbohydrate precursors. It is essentially a reversal of glycolysis with minor variations of alternative paths.

Glycolysis (Embden-Meyerhof pathway), glucose => pyruvate (module M00001, complete in this genome):
1) alpha-D-Glucose => alpha-D-Glucose 6-phosphate. ATP + alpha-D-Glucose <=> ADP + alpha-D-Glucose 6-phosphate (R01786, EC 2.7.1.2). Catalysed by glucokinase: nagC4 (AMETH_6119), glk (AMETH_4940), nagC4 (AMETH_6128). Alternatively: Polyphosphate + alpha-D-Glucose <=> Polyphosphate + alpha-D-Glucose 6-phosphate (R02189, EC 2.7.1.63). Catalysed by polyphosphate glucokinase: ppgK (AMETH_4787).
2) alpha-D-Glucose 6-phosphate <=> D-Fructose 6-phosphate (R13199, EC 5.3.1.9). Catalysed by glucose-6-phosphate isomerase: pgi (AMETH_4094).
3) D-Fructose 6-phosphate => D-Fructose 1,6-bisphosphate. ATP + D-Fructose 6-phosphate <=> ADP + D-Fructose 1,6-bisphosphate (R00756, EC 2.7.1.11). Catalysed by 6-phosphofructokinase 1: pfk (AMETH_4515); ATP-dependent phosphofructokinase / diphosphate-dependent phosphofructokinase: pfk (AMETH_4897).
4) D-Fructose 1,6-bisphosphate <=> Glycerone phosphate + D-Glyceraldehyde 3-phosphate (R01068, EC 4.1.2.13). Catalysed by fructose-bisphosphate aldolase, class I: AMETH_4531; fructose-bisphosphate aldolase, class II: fbaA (AMETH_6838), fbaA (AMETH_6121).
5) Glycerone phosphate <=> D-Glyceraldehyde 3-phosphate. D-Glyceraldehyde 3-phosphate <=> Glycerone phosphate (R01015, EC 5.3.1.1). Catalysed by triosephosphate isomerase (TIM): tpiA (AMETH_4102).
6) D-Glyceraldehyde 3-phosphate <=> 3-Phospho-D-glyceroyl phosphate. D-Glyceraldehyde 3-phosphate + Orthophosphate + NAD+ <=> 3-Phospho-D-glyceroyl phosphate + NADH + H+ (R01061, EC 1.2.1.12). Catalysed by glyceraldehyde 3-phosphate dehydrogenase (phosphorylating): gapA (AMETH_4104).
7) 3-Phospho-D-glyceroyl phosphate <=> 3-Phospho-D-glycerate. ATP + 3-Phospho-D-glycerate <=> ADP + 3-Phospho-D-glyceroyl phosphate (R01512, EC 2.7.2.3). Catalysed by phosphoglycerate kinase: pgk (AMETH_4103).
8) 3-Phospho-D-glycerate <=> 2-Phospho-D-glycerate. 2-Phospho-D-glycerate <=> 3-Phospho-D-glycerate (R01518, EC 5.4.2.11). Catalysed by 2,3-bisphosphoglycerate-dependent phosphoglycerate mutase: gpmA (AMETH_0423).
9) 2-Phospho-D-glycerate <=> Phosphoenolpyruvate. 2-Phospho-D-glycerate <=> Phosphoenolpyruvate + H2O (R00658, EC 4.2.1.11). Catalysed by enolase 1/2/3: eno (AMETH_5941).
10) Phosphoenolpyruvate => Pyruvate. ATP + Pyruvate <=> ADP + Phosphoenolpyruvate (R00200, EC 2.7.1.40). Catalysed by pyruvate kinase: pyk (AMETH_4892).

Gluconeogenesis, oxaloacetate => fructose-6P (module M00003, complete in this genome):
1) Oxaloacetate => Phosphoenolpyruvate. GTP + Oxaloacetate <=> GDP + Phosphoenolpyruvate + CO2 (R00431, EC 4.1.1.32). Catalysed by phosphoenolpyruvate carboxykinase (GTP): pckA (AMETH_6972). Alternatively: ITP + Oxaloacetate <=> IDP + Phosphoenolpyruvate + CO2 (R00726, EC 4.1.1.32). Catalysed by phosphoenolpyruvate carboxykinase (GTP): pckA.
2) Phosphoenolpyruvate <=> 2-Phospho-D-glycerate. Reaction R00658 (eno), as in step 9 of module M00001.
3) 2-Phospho-D-glycerate <=> 3-Phospho-D-glycerate. Reaction R01518 (gpmA), as in step 8 of module M00001.
4) 3-Phospho-D-glycerate <=> 3-Phospho-D-glyceroyl phosphate. Reaction R01512 (pgk), as in step 7 of module M00001.
5) 3-Phospho-D-glyceroyl phosphate <=> D-Glyceraldehyde 3-phosphate. Reaction R01061 (gapA), as in step 6 of module M00001.
6) D-Glyceraldehyde 3-phosphate <=> Glycerone phosphate. Reaction R01015 (tpiA), as in step 5 of module M00001.
7) Glycerone phosphate + D-Glyceraldehyde 3-phosphate <=> D-Fructose 1,6-bisphosphate. Reaction R01068 (AMETH_4531, fbaA), as in step 4 of module M00001.
8) D-Fructose 1,6-bisphosphate => D-Fructose 6-phosphate. D-Fructose 1,6-bisphosphate + H2O <=> D-Fructose 6-phosphate + Orthophosphate (R00762, EC 3.1.3.11). Catalysed by fructose-1,6-bisphosphatase II: glpX (AMETH_4530), glpX (AMETH_4516), glpX (AMETH_5852).

Pyruvate oxidation, pyruvate => acetyl-CoA (module M00307, complete in this genome):
1) Pyruvate + Thiamin diphosphate => 2-(alpha-Hydroxyethyl)thiamine diphosphate. Pyruvate + Thiamin diphosphate <=> 2-(alpha-Hydroxyethyl)thiamine diphosphate + CO2 (R00014, EC 1.2.4.1). Catalysed by pyruvate dehydrogenase E1 component: aceE (AMETH_2324), aceE (AMETH_5177).
2) 2-(alpha-Hydroxyethyl)thiamine diphosphate + Enzyme N6-(lipoyl)lysine <=> [Dihydrolipoyllysine-residue acetyltransferase] S-acetyldihydrolipoyllysine + Thiamin diphosphate (R03270, EC 1.2.4.1). Catalysed by pyruvate dehydrogenase E1 component: aceE.
3) [Dihydrolipoyllysine-residue acetyltransferase] S-acetyldihydrolipoyllysine <=> Acetyl-CoA + Enzyme N6-(dihydrolipoyl)lysine. Acetyl-CoA + Enzyme N6-(dihydrolipoyl)lysine <=> CoA + [Dihydrolipoyllysine-residue acetyltransferase] S-acetyldihydrolipoyllysine (R02569, EC 2.3.1.12). Catalysed by pyruvate dehydrogenase E2 component (dihydrolipoyllysine-residue acetyltransferase): pdhC (AMETH_2385), sucB (AMETH_5143).
- Alternative to steps 1-3: Pyruvate => Acetyl-CoA. Pyruvate + CoA + NAD+ <=> Acetyl-CoA + CO2 + NADH + H+ (R00209, EC 1.2.1.104). Catalysed by pyruvate dehydrogenase E1 component: aceE; dihydrolipoyl dehydrogenase: pdhD (AMETH_5332), pdhD (AMETH_5142); pyruvate dehydrogenase E2 component (dihydrolipoyllysine-residue acetyltransferase): pdhC, sucB. Alternatively: 2 Reduced ferredoxin + Acetyl-CoA + CO2 + 2 H+ <=> 2 Oxidized ferredoxin + Pyruvate + CoA (R01196, EC 1.2.7.11). Catalysed by 2-oxoglutarate/2-oxoacid ferredoxin oxidoreductase subunit alpha: korA (AMETH_0502); 2-oxoglutarate/2-oxoacid ferredoxin oxidoreductase subunit beta: korB (AMETH_0501).
4) Enzyme N6-(dihydrolipoyl)lysine <=> Enzyme N6-(lipoyl)lysine. Enzyme N6-(dihydrolipoyl)lysine + NAD+ <=> Enzyme N6-(lipoyl)lysine + NADH + H+ (R07618, EC 1.8.1.4). Catalysed by dihydrolipoyl dehydrogenase: pdhD.

Further reactions:
- alpha-D-Glucose <=> beta-D-Glucose (R01602, EC 5.1.3.3). Catalysed by aldose 1-epimerase: galM (AMETH_6213).
- beta-D-Glucose => beta-D-Glucose 6-phosphate. ATP + beta-D-Glucose <=> ADP + beta-D-Glucose 6-phosphate (R01600, EC 2.7.1.2). Catalysed by glucokinase: nagC4, glk.
- beta-D-Glucose => beta-D-Glucose 6-phosphate. Polyphosphate + beta-D-Glucose <=> Polyphosphate + beta-D-Glucose 6-phosphate (R02187, EC 2.7.1.63). Catalysed by polyphosphate glucokinase: ppgK.
- alpha-D-Glucose 6-phosphate <=> beta-D-Glucose 6-phosphate (R02739, EC 5.3.1.9). Catalysed by glucose-6-phosphate isomerase: pgi.
- alpha-D-Glucose 6-phosphate <=> beta-D-Fructose 6-phosphate (R02740, EC 5.3.1.9). Catalysed by glucose-6-phosphate isomerase: pgi.
- D-Fructose 6-phosphate <=> D-Fructose 1,6-bisphosphate. Diphosphate + D-Fructose 6-phosphate <=> Orthophosphate + D-Fructose 1,6-bisphosphate (R00764, EC 2.7.1.90). Catalysed by ATP-dependent phosphofructokinase / diphosphate-dependent phosphofructokinase: pfk.
- Acetyl-CoA => Acetate. ATP + Acetate + CoA <=> ADP + Acetyl-CoA + Orthophosphate (R00229, EC 6.2.1.13). Catalysed by acetate---CoA ligase (ADP-forming): acdA2 (AMETH_3627).
- Acetate => Acetyl-CoA. ATP + Acetate + CoA <=> AMP + Diphosphate + Acetyl-CoA (R00235, EC 6.2.1.1). Catalysed by acetyl-CoA synthetase: acs (AMETH_2995), AMETH_3092, acs (AMETH_0207), acs (AMETH_2249), acs (AMETH_6617), acs (AMETH_5581).
- Acetaldehyde <=> Acetate. Acetaldehyde + NAD+ + H2O <=> Acetate + NADH + H+ (R00710, EC 1.2.1.3). Catalysed by aldehyde dehydrogenase (NAD+): AMETH_0838, feaB (AMETH_3996), AMETH_4563, AMETH_3175, AMETH_3196, betB (AMETH_3200), AMETH_4960.
- Acetaldehyde <=> Acetate. Acetaldehyde + NADP+ + H2O <=> Acetate + NADPH + H+ (R00711, EC 1.2.1.-). Catalysed by aldehyde dehydrogenase: thcA (AMETH_5920), thcA (AMETH_5579).
- Ethanol <=> Acetaldehyde. Ethanol + NAD+ <=> Acetaldehyde + NADH + H+ (R00754, EC 1.1.1.1). Catalysed by S-(hydroxymethyl)glutathione dehydrogenase / alcohol dehydrogenase: AMETH_1105; alcohol dehydrogenase, propanol-preferring: adh (AMETH_3390), AMETH_4585, AMETH_3880.
- D-Glucose => alpha-D-Glucose 6-phosphate. Protein N(pi)-phospho-L-histidine + D-Glucose <=> Protein histidine + alpha-D-Glucose 6-phosphate (R02738, EC 2.7.1.199). Catalysed by sugar PTS system EIIA component: nagE (AMETH_4166).
- Salicin => Salicin 6-phosphate. Protein N(pi)-phospho-L-histidine + Salicin <=> Protein histidine + Salicin 6-phosphate (R04394, EC 2.7.1.-). Catalysed by sugar PTS system EIIA component: nagE.
- Arbutin => Arbutin 6-phosphate. Protein N(pi)-phospho-L-histidine + Arbutin <=> Protein histidine + Arbutin 6-phosphate (R05132, EC 2.7.1.-). Catalysed by sugar PTS system EIIA component: nagE.
- Ethanol <=> Acetaldehyde. Ethanol + 2 Ferricytochrome c <=> 2 Ferrocytochrome c + Acetaldehyde + 2 H+ (R05198, EC 1.1.2.8). Catalysed by alcohol dehydrogenase (cytochrome c): exaA (AMETH_4524).

Compounds on the reference map, across all species:
Pyruvate; Acetyl-CoA; D-Glucose; Acetate; Oxaloacetate; Thiamin diphosphate; Phosphoenolpyruvate; Acetaldehyde; D-Fructose 6-phosphate; D-Glucose 1-phosphate; Glycerone phosphate; D-Glyceraldehyde 3-phosphate; (S)-Lactate; 3-Phospho-D-glycerate; beta-D-Glucose; 3-Phospho-D-glyceroyl phosphate; alpha-D-Glucose; D-Fructose 1,6-bisphosphate; Ethanol; 2-Phospho-D-glycerate; alpha-D-Glucose 6-phosphate; 2,3-Bisphospho-D-glycerate; beta-D-Glucose 6-phosphate; Salicin; 2-(alpha-Hydroxyethyl)thiamine diphosphate; Arbutin; Arbutin 6-phosphate; Salicin 6-phosphate; Enzyme N6-(lipoyl)lysine; Enzyme N6-(dihydrolipoyl)lysine; [Dihydrolipoyllysine-residue acetyltransferase] S-acetyldihydrolipoyllysine

Modules complete in this genome:
- Glycolysis, core module involving three-carbon compounds (M00002)
- Gluconeogenesis, oxaloacetate => fructose-6P (M00003)
- Glycolysis (Embden-Meyerhof pathway), glucose => pyruvate (M00001)
- Pyruvate oxidation, pyruvate => acetyl-CoA (M00307)

Related pathways:
- Citrate cycle (TCA cycle); Pentose phosphate pathway; Starch and sucrose metabolism; Pyruvate metabolism; Propanoate metabolism; Carbon fixation by Calvin cycle
